Glyoxylate cycle in Clavispora lusitaniae ATCC 42720

Class: Carbohydrate metabolism. Proteins placed by automatic annotation (unreviewed entries).

Sub-pathway: (S)-malate from isocitrate
Step 2 of 2: malate synthase (EC 2.3.3.9). Genes: CLUG_02817 (C4Y2Q4)
  glyoxylate + acetyl-CoA + H2O = (S)-malate + CoA + H(+) [RHEA:18181]
